Pathway: Mismatch repair - Thalassolituus hydrocarboniclasticus
KEGG pathway twan03430
Organism: Thalassolituus hydrocarboniclasticus (Prokaryotes > Bacteria > other Gammaproteobacteria > Thalassolituus)
Projected from a reference pathway through KEGG orthologs, so not all of it need apply to this organism.
Only part of this genome's gene assignments is listed here.
Class: Genetic Information Processing > Replication and repair

DNA mismatch repair (MMR) is a highly conserved biological pathway that plays a key role in maintaining genomic stability. MMR corrects DNA mismatches generated during DNA replication, thereby preventing mutations from becoming permanent in dividing cells. MMR also suppresses homologous recombination and was recently shown to play a role in DNA damage signaling. Defects in MMR are associated with genome-wide instability, predisposition to certain types of cancer including HNPCC, resistance to certain chemotherapeutic agents, and abnormalities in meiosis and sterility in mammalian systems. The Escherichia coli MMR pathway has been extensively studied and is well characterized. In E. coli, the mismatch-activated MutS-MutL-ATP complex licenses MutH to incise the nearest unmethylated GATC sequence. UvrD and an exonuclease generate a gap. This gap is filled by pol III and DNA ligase. The GATC sites are then methylated by Dam. Several human MMR proteins have been identified based on their homology to E. coli MMR proteins. These include human homologs of MutS and MutL. Although E. coli MutS and MutL proteins are homodimers, human MutS and MutL homologs are heterodimers. The role of hemimethylated dGATC sites as a signal for strand discrimination is not conserved from E. coli to human. Human MMR is presumed to be nick-directed in vivo, and is thought to discriminate daughter and template strands using a strand-specific nick.

Genes:
  sbcB (HUF19_10415): exodeoxyribonuclease I [K01141; EC 3.1.11.1]
  ligA (HUF19_06605): NAD-dependent DNA ligase LigA [K01972; EC 6.5.1.2]
  dnaE (HUF19_05560): DNA polymerase III subunit alpha [K02337; EC 2.7.7.7]
  dnaN (HUF19_00015): DNA polymerase III subunit beta [K02338; EC 2.7.7.7]
  HUF19_14140: DNA polymerase III subunit delta [K02340; EC 2.7.7.7]
  HUF19_01545: 3'-5' exonuclease [K02342; EC 2.7.7.7]
  HUF19_06230: 3'-5' exonuclease [K02342; EC 2.7.7.7]
  dnaQ (HUF19_09140): DNA polymerase III subunit epsilon [K02342; EC 2.7.7.7]
  dnaX (HUF19_08200): DNA polymerase III subunit gamma/tau [K02343; EC 2.7.7.7]
  ssb (HUF19_03015): single-stranded DNA-binding protein [K03111]
  mutS (HUF19_15010): DNA mismatch repair protein MutS [K03555]
  mutL (HUF19_03155): DNA mismatch repair endonuclease MutL [K03572]
  xseA (HUF19_10345): exodeoxyribonuclease VII large subunit [K03601; EC 3.1.11.6]
  HUF19_01870: exodeoxyribonuclease VII small subunit [K03602; EC 3.1.11.6]
  uvrD (HUF19_00780): DNA helicase II [K03657; EC 5.6.2.4]
  recJ (HUF19_11690): single-stranded-DNA-specific exonuclease RecJ [K07462; EC 3.1.-.-]
